MapMan bin: Cell wall organisation > cellulose > cellulose synthase complex (CSC) > microtubule-dependent CSC insertion
Species: Beta vulgaris
Database: MapMan bin assignment (PLAZA 5.0)
Identifier: 21.1.1.4
Parent bin: Cell wall organisation > cellulose > cellulose synthase complex (CSC)
Child terms with annotated genes: Cell wall organisation > cellulose > cellulose synthase complex (CSC) > microtubule-dependent CSC insertion > microtubule-interacting protein (CC) (2); Cell wall organisation > cellulose > cellulose synthase complex (CSC) > microtubule-dependent CSC insertion > regulatory protein (CSI) (2); Cell wall organisation > cellulose > cellulose synthase complex (CSC) > microtubule-dependent CSC insertion > regulatory protein (CMU) (3); Cell wall organisation > cellulose > cellulose synthase complex (CSC) > microtubule-dependent CSC insertion > matrix polysaccharide-trafficking kinesin (FRA) (1)

Cell wall organisation > cellulose > cellulose synthase complex (CSC) > microtubule-dependent CSC insertion > microtubule-interacting protein (CC) (2):
EL10As7g23745, EL10Ac6g15733

Cell wall organisation > cellulose > cellulose synthase complex (CSC) > microtubule-dependent CSC insertion > regulatory protein (CSI) (2):
EL10Ac6g15064, EL10Ac1g01042

Cell wall organisation > cellulose > cellulose synthase complex (CSC) > microtubule-dependent CSC insertion > regulatory protein (CMU) (3):
EL10Ac4g08577 EL10Ac5g12962 EL10Ac5g10753

Cell wall organisation > cellulose > cellulose synthase complex (CSC) > microtubule-dependent CSC insertion > matrix polysaccharide-trafficking kinesin (FRA) (1):
EL10As7g23764
